Organism: Linum usitatissimum
Source: FlaxCyc enzyme list, placed on PMN pathways by enzyme name (computationally predicted pathway/genome database)

Steps:
1. L-cysteine + an unsulfurated [sulfur carrier] => L-alanine + a sulfurated [sulfur carrier] (EC 2.8.1.7)
   enzyme: cysteine desulfurase, encoded by LUS10011572.G, LUS10036083.G, LUS10019232.G, LUS10019252.G, LUS10011590.G, LUS10031670.G, LUS10004280.G, LUS10038747.G, LUS10039111.G

Genes (9): LUS10011572.G, LUS10036083.G, LUS10019232.G, LUS10019252.G, LUS10011590.G, LUS10031670.G, LUS10004280.G, LUS10038747.G, LUS10039111.G

The pathway described above is: L-cysteine degradation IV

Identifier: PWY-8452
Pathway class: L-cysteine Degradation
Evidence in the reference record: experimental
